Organism: Oryza alta
Source: MapMan bin assignment (PLAZA 5.0)

Genes assigned to this bin (4):
GWHGAZTO008907, GWHGAZTO017827, GWHGAZTO061255, GWHGAZTO069457

MapMan bin: Protein homeostasis > ubiquitin-proteasome system > N-degron pathways > Pro/N-degron pathway > GID ubiquitination complex > component GID7
Identifier: 19.2.1.3.1.7
Parent bin: Protein homeostasis > ubiquitin-proteasome system > N-degron pathways > Pro/N-degron pathway > GID ubiquitination complex
